Pentose phosphate pathway in Pseudolactococcus reticulitermitis

Class: Carbohydrate degradation. Proteins placed by automatic annotation (unreviewed entries).

Sub-pathway: D-ribose 5-phosphate from D-ribulose 5-phosphate (non-oxidative stage)
Step 1 of 1: ribose-5-phosphate isomerase (EC 5.3.1.6). Genes: rpiA (RsY01_2062, A0A224X318)
  aldehydo-D-ribose 5-phosphate = D-ribulose 5-phosphate [RHEA:14657]

Sub-pathway: D-ribulose 5-phosphate from D-glucose 6-phosphate (oxidative stage)
Step 1 of 3: glucose-6-phosphate dehydrogenase (NADP(+)) (EC 1.1.1.49); glucose-6-phosphate dehydrogenase [NAD(P)(+)] (EC 1.1.1.363). Genes: zwf (RsY01_1323, A0A224XCT3)
  D-glucose 6-phosphate + NADP(+) = 6-phospho-D-glucono-1,5-lactone + NADPH + H(+) [RHEA:15841]
Step 3 of 3: phosphogluconate dehydrogenase (NADP(+)-dependent, decarboxylating) (EC 1.1.1.44). Genes: RsY01_1515 (A0A224XEA6)
  6-phospho-D-gluconate + NADP(+) = D-ribulose 5-phosphate + CO2 + NADPH [RHEA:10116]
